Organism: Clostridium liquoris. Proteins placed by automatic annotation (unreviewed entries).

Sub-pathway: 2-amino-4-hydroxy-6-hydroxymethyl-7,8-dihydropteridine diphosphate from 7,8-dihydroneopterin triphosphate
Step 4 of 4: 2-amino-4-hydroxy-6-hydroxymethyldihydropteridine diphosphokinase (EC 2.7.6.3); dihydroneopterin aldolase (EC 4.1.2.25). Genes: sulD (CLLI_21870, A0A2T0B1V2)
  6-hydroxymethyl-7,8-dihydropterin + ATP = (7,8-dihydropterin-6-yl)methyl diphosphate + AMP + H(+) [RHEA:11412]
  7,8-dihydroneopterin = 6-hydroxymethyl-7,8-dihydropterin + glycolaldehyde [RHEA:10540]

Sub-pathway: 7,8-dihydrofolate from 2-amino-4-hydroxy-6-hydroxymethyl-7,8-dihydropteridine diphosphate and 4-aminobenzoate
Step 1 of 2: dihydropteroate synthase (EC 2.5.1.15). Genes: folP (CLLI_21860, A0A2T0B281)
  (7,8-dihydropterin-6-yl)methyl diphosphate + 4-aminobenzoate = 7,8-dihydropteroate + diphosphate [RHEA:19949]

Pathway: tetrahydrofolate biosynthesis (cofactor biosynthesis) in Clostridium liquoris.
